Pathway: DNA replication - Mesorhizobium maamorense
KEGG pathway meor03030
Organism: Mesorhizobium maamorense (Prokaryotes > Bacteria > Alphaproteobacteria > Mesorhizobium)
Genes are placed on KEGG's reference pathway by orthology. The organism may not use every step.
Only part of this genome's gene assignments is listed here.
Class: Genetic Information Processing > Replication and repair

Genes:
ligA (ACIU1A_14495): DNA ligase (NAD+) [K01972; EC 6.5.1.2]
dnaG (ACIU1A_20700): DNA primase [K02316; EC 2.7.7.101]
dnaN (ACIU1A_31745): DNA polymerase III subunit beta [K02338; EC 2.7.7.7]
dnaQ (ACIU1A_27945): DNA polymerase III subunit epsilon [K02342; EC 2.7.7.7]
rnhA (ACIU1A_06060): ribonuclease HI [K03469; EC 3.1.26.4]
